A KEGG organism pathway
Organism: Chroococcidiopsis thermalis (Prokaryotes > Bacteria > Cyanobacteriota > Chroococcidiopsis)
Genes are placed on KEGG's reference pathway by orthology. The organism may not use every step.

Reaction sequence 1:
1. beta-D-Glucose 6-phosphate => D-Glucono-1,5-lactone 6-phosphate. beta-D-Glucose 6-phosphate + NADP+ <=> D-Glucono-1,5-lactone 6-phosphate + NADPH + H+ (R02736, EC 1.1.1.363, 1.1.1.49). Catalysed by glucose-6-phosphate 1-dehydrogenase: Chro_0755. Alternatively: beta-D-Glucose 6-phosphate + NAD+ <=> D-Glucono-1,5-lactone 6-phosphate + NADH + H+ (R10907, EC 1.1.1.363). Catalysed by glucose-6-phosphate 1-dehydrogenase: Chro_0755.
2. D-Glucono-1,5-lactone 6-phosphate => 6-Phospho-D-gluconate. D-Glucono-1,5-lactone 6-phosphate + H2O <=> 6-Phospho-D-gluconate (R02035, EC 3.1.1.31). Catalysed by 6-phosphogluconolactonase: Chro_4341.
3. 6-Phospho-D-gluconate => D-Ribulose 5-phosphate. 6-Phospho-D-gluconate + NADP+ <=> D-Ribulose 5-phosphate + CO2 + NADPH + H+ (R01528, EC 1.1.1.44). Catalysed by 6-phosphogluconate dehydrogenase: Chro_0350. Alternatively: 6-Phospho-D-gluconate + NAD+ <=> D-Ribulose 5-phosphate + CO2 + NADH + H+ (R10221, EC 1.1.1.343). Catalysed by 6-phosphogluconate dehydrogenase: Chro_0350.
4. D-Ribulose 5-phosphate <=> D-Xylulose 5-phosphate (R01529, EC 5.1.3.1). Catalysed by ribulose-phosphate 3-epimerase: Chro_5189.
5. From the product of step 3: D-Ribulose 5-phosphate <=> D-Ribose 5-phosphate. D-Ribose 5-phosphate <=> D-Ribulose 5-phosphate (R01056, EC 5.3.1.6). Catalysed by ribose 5-phosphate isomerase A: Chro_0520.
6. D-Ribose 5-phosphate + D-Xylulose 5-phosphate <=> Sedoheptulose 7-phosphate + D-Glyceraldehyde 3-phosphate. Sedoheptulose 7-phosphate + D-Glyceraldehyde 3-phosphate <=> D-Ribose 5-phosphate + D-Xylulose 5-phosphate (R01641, EC 2.2.1.1). Catalysed by transketolase: Chro_1741.
7. Sedoheptulose 7-phosphate + D-Glyceraldehyde 3-phosphate <=> D-Erythrose 4-phosphate + D-Fructose 6-phosphate (R08575, EC 2.2.1.2). Catalysed by transaldolase: Chro_0756.
8. D-Erythrose 4-phosphate + D-Xylulose 5-phosphate <=> D-Fructose 6-phosphate + D-Glyceraldehyde 3-phosphate. D-Fructose 6-phosphate + D-Glyceraldehyde 3-phosphate <=> D-Erythrose 4-phosphate + D-Xylulose 5-phosphate (R01067, EC 2.2.1.1). Catalysed by transketolase: Chro_1741.
9. D-Fructose 6-phosphate <=> alpha-D-Glucose 6-phosphate. alpha-D-Glucose 6-phosphate <=> D-Fructose 6-phosphate (R13199, EC 5.3.1.9). Catalysed by glucose-6-phosphate isomerase: Chro_5000.
10. alpha-D-Glucose 6-phosphate <=> beta-D-Glucose 6-phosphate (R02739, EC 5.3.1.9). Catalysed by glucose-6-phosphate isomerase: Chro_5000.

Reaction sequence 2 (genes listed for only part of it):
1. D-Ribulose 5-phosphate + Formaldehyde <=> D-arabino-Hex-3-ulose 6-phosphate. Reaction R05338. No gene is listed for this step.
2. D-arabino-Hex-3-ulose 6-phosphate <=> D-Fructose 6-phosphate. Reaction R05339. No gene is listed for this step.
3. D-Fructose 6-phosphate => D-Fructose 1,6-bisphosphate. ATP + D-Fructose 6-phosphate <=> ADP + D-Fructose 1,6-bisphosphate (R00756, EC 2.7.1.11). Catalysed by ATP-dependent phosphofructokinase / diphosphate-dependent phosphofructokinase: Chro_4407, Chro_2782.
4. D-Fructose 1,6-bisphosphate <=> D-Glyceraldehyde 3-phosphate. D-Fructose 1,6-bisphosphate <=> Glycerone phosphate + D-Glyceraldehyde 3-phosphate (R01068, EC 4.1.2.13). Catalysed by fructose-bisphosphate aldolase, class II: Chro_4878; fructose-bisphosphate aldolase, class I: Chro_5230.

Further reactions:
* 2-Dehydro-3-deoxy-6-phospho-D-gluconate <=> D-Glyceraldehyde 3-phosphate + Pyruvate (R05605, EC 4.1.2.14). Catalysed by 2-dehydro-3-deoxyphosphogluconate aldolase / (4S)-4-hydroxy-2-oxoglutarate aldolase: Chro_0006.
* D-Ribose 5-phosphate <=> 5-Phospho-alpha-D-ribose 1-diphosphate. ATP + D-Ribose 5-phosphate <=> AMP + 5-Phospho-alpha-D-ribose 1-diphosphate (R01049, EC 2.7.6.1). Catalysed by ribose-phosphate pyrophosphokinase: Chro_0508.
* D-Xylulose 5-phosphate => D-Glyceraldehyde 3-phosphate. D-Xylulose 5-phosphate + Orthophosphate <=> Acetyl phosphate + D-Glyceraldehyde 3-phosphate + H2O (R01621, EC 4.1.2.9). Catalysed by xylulose-5-phosphate/fructose-6-phosphate phosphoketolase: Chro_0394.
* D-Fructose 6-phosphate <=> D-Fructose 1,6-bisphosphate. Diphosphate + D-Fructose 6-phosphate <=> Orthophosphate + D-Fructose 1,6-bisphosphate (R00764, EC 2.7.1.90). Catalysed by ATP-dependent phosphofructokinase / diphosphate-dependent phosphofructokinase: Chro_4407, Chro_2782.
* D-Fructose 1,6-bisphosphate => D-Fructose 6-phosphate. D-Fructose 1,6-bisphosphate + H2O <=> D-Fructose 6-phosphate + Orthophosphate (R00762, EC 3.1.3.11). Catalysed by fructose-1,6-bisphosphatase I: Chro_0757; fructose-1,6-bisphosphatase II / sedoheptulose-1,7-bisphosphatase: Chro_5405.
* alpha-D-Glucose 6-phosphate <=> beta-D-Fructose 6-phosphate (R02740, EC 5.3.1.9). Catalysed by glucose-6-phosphate isomerase: Chro_5000.
* D-Gluconic acid => 6-Phospho-D-gluconate. ATP + D-Gluconic acid <=> ADP + 6-Phospho-D-gluconate (R01737, EC 2.7.1.12). Catalysed by gluconokinase: Chro_1817.
* D-Glucono-1,5-lactone => D-Gluconic acid. D-Glucono-1,5-lactone + H2O <=> D-Gluconic acid (R01519, EC 3.1.1.17). Catalysed by gluconolactonase: Chro_1269, Chro_2173.
* D-Ribose <=> D-Ribose 5-phosphate. ATP + D-Ribose <=> ADP + D-Ribose 5-phosphate (R01051, EC 2.7.1.15). Catalysed by ribokinase: Chro_5534.
* alpha-D-Ribose 1-phosphate <=> D-Ribose 5-phosphate (R01057, EC 5.4.2.2). Catalysed by phosphoglucomutase: Chro_3562.
* beta-D-Glucose <=> D-Glucono-1,5-lactone. beta-D-Glucose + NAD+ <=> D-Glucono-1,5-lactone + NADH + H+ (R01520, EC 1.1.1.47). Catalysed by glucose 1-dehydrogenase: Chro_2174, Chro_4252, Chro_3615.
* beta-D-Glucose <=> D-Glucono-1,5-lactone. beta-D-Glucose + NADP+ <=> D-Glucono-1,5-lactone + NADPH + H+ (R01521, EC 1.1.1.47). Catalysed by glucose 1-dehydrogenase: Chro_2174, Chro_4252, Chro_3615.
* 2-Deoxy-D-ribose 5-phosphate <=> D-Glyceraldehyde 3-phosphate. 2-Deoxy-D-ribose 5-phosphate <=> D-Glyceraldehyde 3-phosphate + Acetaldehyde (R01066, EC 4.1.2.4). Catalysed by deoxyribose-phosphate aldolase: Chro_0156.
* Deoxyribose <=> 2-Deoxy-D-ribose 5-phosphate. 2-Deoxy-D-ribose 5-phosphate + ADP <=> Deoxyribose + ATP (R02750, EC 2.7.1.15). Catalysed by ribokinase: Chro_5534.

Name of this pathway: Pentose phosphate pathway - Chroococcidiopsis thermalis
KEGG pathway cthe00030
Class: Metabolism > Carbohydrate metabolism

The pentose phosphate pathway is a process of glucose turnover that produces NADPH as reducing equivalents and pentoses as essential parts of nucleotides. There are two different phases in the pathway. One is irreversible oxidative phase in which glucose-6P is converted to ribulose-5P by oxidative decarboxylation, and NADPH is generated. The other is reversible non-oxidative phase in which phosphorylated sugars are interconverted to generate xylulose-5P, ribulose-5P, and ribose-5P. Phosphoribosyl pyrophosphate (PRPP) formed from ribose-5P is an activated compound used in the biosynthesis of histidine and purine/pyrimidine nucleotides. This pathway map also shows the Entner-Doudoroff pathway where 6-P-gluconate is dehydrated and then cleaved into pyruvate and glyceraldehyde-3P.

Modules complete in this genome:
* Pentose phosphate pathway (Pentose phosphate cycle) (M00004)
* PRPP biosynthesis, ribose-5P => PRPP (M00005)
* Pentose phosphate pathway, oxidative phase, glucose-6P => ribulose-5P (M00006)
* Pentose phosphate pathway, non-oxidative phase, fructose-6P => ribose-5P (M00007)
